One subsystem of ecHumanGEM_batch (ecModels, model), a genome-scale metabolic model of Homo sapiens: 30 reactions and 9 genes.

reaction | equation | compartment | EC | gene rule | PMID
(No1) | H+ + lanosterol + NADPH + 0.0016244 prot_Q15392 → 24,25-dihydrolanosterol + NADP+ | cytosol | - | DHCR24 | -
(No1) | 24,25-dihydrolanosterol + H+ + NADPH + O2 + 1.177e-05 prot_Q16850 → 4,4-dimethyl-14alpha-hydroxymethyl-5alpha-cholesta-8-en-3beta-ol + H2O + NADP+ | cytosol | - | CYP51A1 | -
(No1) | 4,4-dimethyl-14alpha-hydroxymethyl-5alpha-cholesta-8-en-3beta-ol + H+ + NADPH + O2 + 1.177e-05 prot_Q16850 → 4,4-dimethyl-14alpha-formyl-5alpha-cholesta-8-en-3beta-ol + 2 H2O + NADP+ | cytosol | - | CYP51A1 | -
(No1) | 4,4-dimethyl-14alpha-formyl-5alpha-cholesta-8-en-3beta-ol + NADPH + O2 + 1.177e-05 prot_Q16850 → 4,4-dimethyl-5alpha-cholesta-8,14-dien-3-beta-ol + formate + H2O + NADP+ | cytosol | - | CYP51A1 | -
(arm) | 4,4-dimethyl-5alpha-cholesta-8,14-dien-3-beta-ol + H+ + NADPH → pmet_HMR_1540 | cytosol | - | LBR or TM7SF2 | -
(No1) | 0.0016244 prot_Q14739 + pmet_HMR_1540 → 4,4-dimethyl-5alpha-cholesta-8-en-3-beta-ol + NADP+ | cytosol | - | LBR | -
(arm) | 4,4-dimethyl-5alpha-cholesta-8-en-3-beta-ol + H+ + NADPH + O2 → pmet_HMR_1543 | cytosol | - | MSMO1 or FAXDC2 | -
(No1) | 1.177e-05 prot_Q15800 + pmet_HMR_1543 → 4alpha-hydroxymethyl-4beta-methyl-5alpha-cholesta-8-en-3beta-ol + H2O + NADP+ | cytosol | - | MSMO1 | -
(arm) | 4alpha-hydroxymethyl-4beta-methyl-5alpha-cholesta-8-en-3beta-ol + H+ + NADPH + O2 → pmet_HMR_1544 | cytosol | - | MSMO1 or FAXDC2 | -
(No1) | 1.177e-05 prot_Q15800 + pmet_HMR_1544 → 4alpha-formyl-4beta-methyl-5alpha-cholesta-8-en-3beta-ol + 2 H2O + NADP+ | cytosol | - | MSMO1 | -
(arm) | 4alpha-formyl-4beta-methyl-5alpha-cholesta-8-en-3beta-ol + H+ + NADPH + O2 → pmet_HMR_1545 | cytosol | - | MSMO1 or FAXDC2 | -
(No1) | 1.177e-05 prot_Q15800 + pmet_HMR_1545 → 4alpha-carboxy-4beta-methyl-5alpha-cholesta-8-en-3beta-ol + H2O + NADP+ | cytosol | - | MSMO1 | -
(No1) | 4alpha-carboxy-4beta-methyl-5alpha-cholesta-8-en-3beta-ol + NADP+ + 1.1067e-06 prot_Q15738 → 4alpha-methyl-5alpha-cholesta-8-en-3-one + CO2 + H+ + NADPH | cytosol | - | NSDHL | -
(No1) | 4alpha-methyl-5alpha-cholesta-8-en-3-one + H+ + NADPH + 0.00038052 prot_P56937 → 4alpha-methyl-cholesta-8-enol + NADP+ | cytosol | - | HSD17B7 | -
(arm) | 4alpha-methyl-cholesta-8-enol + H+ + NADPH + O2 → pmet_HMR_1548 | cytosol | - | MSMO1 or FAXDC2 | -
(No1) | 1.177e-05 prot_Q15800 + pmet_HMR_1548 → 4alpha-hydroxymethyl-5alpha-cholesta-8-en-3beta-ol + H2O + NADP+ | cytosol | - | MSMO1 | -
(arm) | 4alpha-hydroxymethyl-5alpha-cholesta-8-en-3beta-ol + H+ + NADPH + O2 → pmet_HMR_1549 | cytosol | - | MSMO1 or FAXDC2 | -
(No1) | 1.177e-05 prot_Q15800 + pmet_HMR_1549 → 4alpha-formyl-5alpha-cholesta-8-en-3beta-ol + 2 H2O + NADP+ | cytosol | - | MSMO1 | -
(arm) | 4alpha-formyl-5alpha-cholesta-8-en-3beta-ol + H+ + NADPH + O2 → pmet_HMR_1550 | cytosol | - | MSMO1 or FAXDC2 | -
(No1) | 1.177e-05 prot_Q15800 + pmet_HMR_1550 → 4alpha-carboxy-5alpha-cholesta-8-en-3beta-ol + H2O + NADP+ | cytosol | - | MSMO1 | -
(No1) | 4alpha-carboxy-5alpha-cholesta-8-en-3beta-ol + NADP+ + 1.1067e-06 prot_Q15738 → 5alpha-cholesta-8-en-3-one + CO2 + H+ + NADPH | cytosol | - | NSDHL | -
(No1) | 5alpha-cholesta-8-en-3-one + H+ + NADPH + 0.00038052 prot_P56937 → cholestenol + NADP+ | cytosol | - | HSD17B7 | -
(No1) | cholestenol + 0.00065669 prot_Q15125 → lathosterol | cytosol | - | EBP | -
(No2) | 1.177e-05 prot_Q96IV6 + pmet_HMR_1550 → 4alpha-carboxy-5alpha-cholesta-8-en-3beta-ol + H2O + NADP+ | cytosol | - | FAXDC2 | -
(No2) | 1.177e-05 prot_Q96IV6 + pmet_HMR_1549 → 4alpha-formyl-5alpha-cholesta-8-en-3beta-ol + 2 H2O + NADP+ | cytosol | - | FAXDC2 | -
(No2) | 1.177e-05 prot_Q96IV6 + pmet_HMR_1548 → 4alpha-hydroxymethyl-5alpha-cholesta-8-en-3beta-ol + H2O + NADP+ | cytosol | - | FAXDC2 | -
(No2) | 1.177e-05 prot_Q96IV6 + pmet_HMR_1545 → 4alpha-carboxy-4beta-methyl-5alpha-cholesta-8-en-3beta-ol + H2O + NADP+ | cytosol | - | FAXDC2 | -
(No2) | 1.177e-05 prot_Q96IV6 + pmet_HMR_1544 → 4alpha-formyl-4beta-methyl-5alpha-cholesta-8-en-3beta-ol + 2 H2O + NADP+ | cytosol | - | FAXDC2 | -
(No2) | 1.177e-05 prot_Q96IV6 + pmet_HMR_1543 → 4alpha-hydroxymethyl-4beta-methyl-5alpha-cholesta-8-en-3beta-ol + H2O + NADP+ | cytosol | - | FAXDC2 | -
(No2) | 0.0016244 prot_O76062 + pmet_HMR_1540 → 4,4-dimethyl-5alpha-cholesta-8-en-3-beta-ol + NADP+ | cytosol | - | TM7SF2 | -

Genes: DHCR24, CYP51A1, LBR, TM7SF2, MSMO1, FAXDC2, NSDHL, HSD17B7, EBP

Subsystem: Cholesterol biosynthesis 3 (Kandustch-Russell pathway)